Phospholipid metabolism in Pieris macdunnoughi

Class: Lipid metabolism. Proteins placed by automatic annotation (unreviewed entries).

Other members. Genes: PMACD_LOCUS13506 (A0A821WK13), PMACD_LOCUS14588 (A0A821XA31)
